Hexose metabolism in Atractosteus spatula

Class: Carbohydrate metabolism. Proteins placed by automatic annotation (unreviewed entries).

Member: aldose 1-epimerase (EC 5.1.3.3). Genes: Galm (GTO95_0015716, A0A8J7NHB0)
  alpha-D-glucose = beta-D-glucose [RHEA:10264]
  alpha-D-galactose = beta-D-galactose [RHEA:28675]
Member: hexokinase (EC 2.7.1.1); glucokinase (EC 2.7.1.2). Genes: Hk2_0 (GTO95_0017211, A0A8J7TEJ9)
  D-glucose + ATP = D-glucose 6-phosphate + ADP + H(+) [RHEA:17825]
  a D-hexose + ATP = a D-hexose 6-phosphate + ADP + H(+) [RHEA:22740]
Member: hexokinase (EC 2.7.1.1); glucokinase (EC 2.7.1.2). Genes: Hk2_1 (GTO95_0014552, A0A8J7TFI3)
  D-glucose + ATP = D-glucose 6-phosphate + ADP + H(+) [RHEA:17825]
  a D-hexose + ATP = a D-hexose 6-phosphate + ADP + H(+) [RHEA:22740]
  D-fructose + ATP = D-fructose 6-phosphate + ADP + H(+) [RHEA:16125]
